# Protein translocation > chloroplast

Organism: Saccharum spontaneum
Source: MapMan bin assignment (PLAZA 5.0)

Protein translocation > chloroplast > outer envelope insertion system (10):
Sspon.06G0003280-2B Sspon.02G0010390-3D Sspon.01G0033050-2D Sspon.06G0003280-3C Sspon.01G0033050-1A Sspon.06G0003280-1P Sspon.01G0033050-1P Sspon.02G0010390-1A Sspon.02G0010390-2B Sspon.06G0003280-1A

Protein translocation > chloroplast > outer envelope TOC translocation system (23):
Sspon.01G0031890-1A, Sspon.01G0031890-2B, Sspon.01G0031890-3D, Sspon.01G0036990-1B, Sspon.01G0036990-1T, Sspon.01G0036990-2C, Sspon.01G0036990-3D, Sspon.01G0046890-2P, Sspon.01G0046890-3D, Sspon.02G0034760-1B, Sspon.02G0034760-1P, Sspon.02G0034760-2D, Sspon.07G0011120-1A, Sspon.07G0011120-2B, Sspon.07G0011120-3D, Sspon.07G0020340-1A, Sspon.07G0020340-2B, Sspon.07G0020340-3C, Sspon.07G0020340-4D, Sspon.08G0005240-1A, Sspon.08G0005240-2B, Sspon.08G0005240-3C, Sspon.08G0005240-4D

Protein translocation > chloroplast > inner envelope TIC translocation system (40):
- Sspon.01G0020070-1A
- Sspon.01G0020070-2B
- Sspon.01G0020110-1A
- Sspon.01G0020110-2B
- Sspon.01G0044120-2C
- Sspon.02G0004850-1A
- Sspon.02G0004850-2B
- Sspon.02G0018530-1A
- Sspon.02G0018530-2C
- Sspon.02G0018530-3D
- Sspon.02G0020550-1A
- Sspon.02G0020550-2B
- Sspon.02G0026360-1A
- Sspon.03G0022150-1A
- Sspon.03G0022150-4D
- Sspon.04G0001770-1A
- Sspon.04G0022050-1B
- Sspon.04G0022050-2C
- Sspon.04G0022050-3D
- Sspon.04G0024620-1B
- Sspon.04G0024620-2C
- Sspon.04G0024620-3D
- Sspon.04G0025020-2D
- Sspon.05G0009590-1A
- Sspon.05G0009590-2B
- Sspon.05G0009590-3C
- Sspon.05G0010920-1A
- Sspon.05G0010920-1T
- Sspon.05G0010920-2B
- Sspon.05G0010920-3D
- Sspon.06G0021590-1B
- Sspon.06G0021590-1P
- Sspon.06G0021590-2C
- Sspon.06G0021590-3D
- Sspon.07G0017030-1A
- Sspon.08G0011830-1A
- Sspon.08G0011830-2B
- Sspon.08G0011830-2P
- Sspon.08G0011830-3C
- Sspon.08G0011830-4D

Protein translocation > chloroplast > inner envelope Sec2 post-import insertion system (5):
Sspon.02G0013610-2C, Sspon.02G0036260-1B, Sspon.05G0017610-1A, Sspon.05G0017610-2B, Sspon.05G0017610-3D

Protein translocation > chloroplast > thylakoid membrane Sec1 translocation system (8):
Sspon.08G0013360-2D, Sspon.06G0008340-3D, Sspon.06G0008340-2C, Sspon.03G0015090-1A, Sspon.06G0008340-1A, Sspon.08G0013360-1A, Sspon.03G0015090-2B, Sspon.03G0015090-3C

Protein translocation > chloroplast > thylakoid membrane Tat translocation system (9):
Sspon.05G0012510-4D, Sspon.01G0036250-1B, Sspon.05G0012510-3C, Sspon.01G0036250-2C, Sspon.01G0023820-2B, Sspon.01G0023820-3C, Sspon.05G0012510-1A, Sspon.01G0036250-1P, Sspon.01G0023820-1A

Protein translocation > chloroplast > thylakoid membrane SRP insertion system (28):
- Sspon.05G0019400-3P
- Sspon.01G0032590-1P
- Sspon.05G0019400-2B
- Sspon.03G0020500-3C
- Sspon.01G0001880-1T
- Sspon.05G0019400-4P
- Sspon.01G0032590-1A
- Sspon.05G0019400-1A
- Sspon.03G0037950-1P
- Sspon.02G0048050-2D
- Sspon.01G0001880-1A
- Sspon.01G0001880-2B
- Sspon.05G0019400-5P
- Sspon.03G0047000-1D
- Sspon.03G0020500-1A
- Sspon.02G0048050-1C
- Sspon.04G0016910-2B
- Sspon.01G0032590-2D
- Sspon.04G0016910-3C
- Sspon.04G0016910-1A
- Sspon.03G0025410-1A
- Sspon.05G0019400-2P
- Sspon.05G0019400-4D
- Sspon.04G0016910-4D
- Sspon.03G0020500-2B
- Sspon.03G0025410-2B
- Sspon.05G0019400-1P
- Sspon.01G0001880-3C

Identifier: 23.1
Parent bin: Protein translocation
Child terms with annotated genes: Protein translocation > chloroplast > outer envelope insertion system (10); Protein translocation > chloroplast > outer envelope TOC translocation system (23); Protein translocation > chloroplast > inner envelope TIC translocation system (40); Protein translocation > chloroplast > inner envelope Sec2 post-import insertion system (5); Protein translocation > chloroplast > thylakoid membrane Sec1 translocation system (8); Protein translocation > chloroplast > thylakoid membrane Tat translocation system (9); Protein translocation > chloroplast > thylakoid membrane SRP insertion system (28)
